Gut microbiome atlas model msp_1233: Aminoacyl-tRNA biosynthesis
Organism: unclassified RF39 Mollicutes (metagenomic species pangenome msp_1233)
17 reactions.
The model file names no subsystems; reactions are grouped by the subsystem or pathway that their identifiers have in BiGG, VMH, KEGG or MetaCyc, so a group may be only a fragment of its pathway.

- ATP + H+ + L-Tyrosine + tRNA(Tyr) → PPi + AMP + L-Tyrosyl-tRNA(Tyr) in the cytosol. L-Tyrosine:tRNA(Tyr) ligase (AMP-forming) (EC 6.1.1.1), no gene assigned.
- ATP + L-Alanine + H+ + tRNA(Ala) → PPi + AMP + L-Alanyl-tRNA in the cytosol. L-Alanine:tRNA(Ala) ligase (AMP-forming) (EC 6.1.1.7), no gene assigned.
- ATP + L-Arginine + H+ + tRNA(Arg) → PPi + AMP + L-Arginyl-tRNA in the cytosol. L-Arginine:tRNA(Arg) ligase (AMP-forming) (EC 6.1.1.19), no gene assigned.
- ATP + H+ + L-Asparagine + tRNA(Asn) → PPi + AMP + Asn-tRNA(Asn) in the cytosol. L-Asparagine:tRNA(Asn) ligase (AMP-forming) (EC 6.1.1.22), no gene assigned.
- ATP + H+ + L-Cysteine + tRNA(Cys) → PPi + AMP + L-Cysteinyl-tRNA(Cys) in the cytosol. L-Cysteine:tRNA(Cys) ligase (AMP-forming) (EC 6.1.1.16), no gene assigned.
- ATP + Glycine + H+ + tRNA(Gly) → PPi + AMP + Glycyl-tRNA(Gly) in the cytosol. Glycine:tRNA(Gly) ligase (AMP-forming) (EC 6.1.1.14), no gene assigned.
- ATP + H+ + L-Histidine + tRNA(His) → PPi + AMP + L-Histidyl-tRNA(His) in the cytosol. L-Histidine:tRNA(His) ligase (AMP-forming) (EC 6.1.1.21), no gene assigned.
- ATP + H+ + L-Isoleucine + tRNA(Ile) → PPi + AMP + L-Isoleucyl-tRNA(Ile) in the cytosol. L-Isoleucine:tRNA(Ile) ligase (AMP-forming) (EC 6.1.1.5), no gene assigned.
- ATP + H+ + L-Leucine + tRNA(Leu) → PPi + AMP + L-Leucyl-tRNA in the cytosol. L-Leucine:tRNA(Leu) ligase (AMP-forming) (EC 6.1.1.4), no gene assigned.
- ATP + L-Methionine + H+ + tRNA(Met) → PPi + AMP + L-Methionyl-tRNA in the cytosol. L-Methionine:tRNAMet ligase (AMP-forming) (EC 6.1.1.10), no gene assigned.
- ATP + L-Phenylalanine + H+ + tRNA(Phe) → PPi + AMP + L-Phenylalanyl-tRNA(Phe) in the cytosol. L-Phenylalanine:tRNA(Ala) ligase (AMP-forming) (EC 6.1.1.20), no gene assigned.
- ATP + H+ + L-Proline + tRNA(Pro) → PPi + AMP + L-Prolyl-tRNA(Pro) in the cytosol. L-Proline:tRNA(Pro) ligase (AMP-forming) (EC 6.1.1.15), no gene assigned.
- ATP + L-Serine + tRNA(Ser) → PPi + AMP + L-Seryl-tRNA(Ser) in the cytosol. L-Serine:tRNA(Ser) ligase (AMP-forming) (EC 6.1.1.11), no gene assigned.
- ATP + L-Threonine + tRNA(Thr) → PPi + AMP + L-Threonyl-tRNA(Thr) in the cytosol. L-Threonine:tRNA(Thr) ligase (AMP-forming) (EC 6.1.1.3), no gene assigned.
- ATP + L-Tryptophan + H+ + tRNA(Trp) → PPi + AMP + L-Tryptophanyl-tRNA(Trp) in the cytosol. L-Tryptophan -tRNA(Trp) ligase (AMP-forming) (EC 6.1.1.2), no gene assigned.
- ATP + H+ + L-Valine + tRNA(Val) → PPi + AMP + L-Valyl-tRNA(Val) in the cytosol. L-Valine:tRNAVal ligase (AMP-forming) (EC 6.1.1.9), no gene assigned.
- ATP + L-Aspartate + H+ + tRNA(Asp) → PPi + AMP + L-Aspartyl-tRNA(Asp) in the cytosol. L-Aspartate:tRNA(Asp) ligase (AMP-forming) (EC 6.1.1.12, 6.1.1.23), no gene assigned.